Organism: Rasiella rasia RR4-40, genome GCF_011044175.1 (Bacteroidota); 1 of 12 orthologous groups of one pathway present.

- TadD, Flp/Tad pilus assembly pilotin TadD, contains TPR repeats (COG5010): G5B37_RS09240 (WP_164679748.1, 593 aa)
Not found in this genome: CpaA (COG4960), CpaB (COG3745), CpaC (COG4964), CpaE (COG4963), CpaF (COG4962), Flp (COG3847), RcpB (COG6008), TadB (COG4965), TadC (COG2064), TadE (COG4961), TadF (COG6007)

Pathway or system: Flp/Tad pili.
